L-proline degradation into L-glutamate in Haladaptatus paucihalophilus DX253

Class: Amino-acid degradation. Proteins placed by automatic annotation (unreviewed entries).

Sub-pathway: L-glutamate from L-proline
Step 1 of 2: proline dehydrogenase (EC 1.5.5.2). Genes: SAMN05444342_3815 (E7QNT6)
  L-proline + a quinone = (S)-1-pyrroline-5-carboxylate + a quinol + H(+) [RHEA:23784]
